External stimuli response > light > UV-A/blue light > zeitlupe-mediated photoperception > substrate adaptor of SCF E3 ubiquitin ligase complex (ADO)
Setaria viridis, MapMan bin assignment (PLAZA 5.0)

Identifier: 26.1.2.3.1
Parent bin: External stimuli response > light > UV-A/blue light > zeitlupe-mediated photoperception

Genes assigned to this bin (3):
- LOC117852630 (adagio-like protein 1)
- LOC117846591 (putative adagio-like protein 2)
- LOC117866417 (adagio-like protein 3)
